MapMan bin: RNA processing > RNA modification > tRNA methylation > TRM6-TRM61 tRNA adenosine-methyltransferase complex > component TRM6
Species: Tripterygium wilfordii
Database: MapMan bin assignment (PLAZA 5.0)
Identifier: 16.5.7.1.2
Parent bin: RNA processing > RNA modification > tRNA methylation > TRM6-TRM61 tRNA adenosine-methyltransferase complex

Genes assigned to this bin (2):
- TWI36G1418
- TWI56G0255
